Heme O biosynthesis in Halomonas daqiaonensis

Class: Porphyrin-containing compound metabolism. Proteins placed by automatic annotation (unreviewed entries).

Sub-pathway: heme O from protoheme
Step 1 of 1: heme o synthase (EC 2.5.1.141). Genes: cyoE (SAMN04488129_101189, A0A1H7FYP9)
  heme b + (2E,6E)-farnesyl diphosphate + H2O = Fe(II)-heme o + diphosphate [RHEA:28070]
